A KEGG organism pathway
Organism: Sphingomonas psychrotolerans (Prokaryotes > Bacteria > Alphaproteobacteria > Sphingomonas)
The steps and any description are KEGG's general ones. This genome's genes are matched to them by orthology.

Genes:
* CVN68_10620: 16S ribosomal RNA [K01977]
* CVN68_14025: 16S ribosomal RNA [K01977]
* CVN68_10605: 23S ribosomal RNA [K01980]
* CVN68_14010: 23S ribosomal RNA [K01980]
* rrf (CVN68_10600): 5S ribosomal RNA [K01985]
* rrf (CVN68_14005): 5S ribosomal RNA [K01985]
* CVN68_21145: 30S ribosomal protein S1 [K02945]
* CVN68_20690: 30S ribosomal protein S3 [K02982]
* CVN68_15500: 30S ribosomal protein S4 [K02986]
* CVN68_20745: 30S ribosomal protein S5 [K02988]
* CVN68_05635: 30S ribosomal protein S6 [K02990]
* CVN68_20640: 30S ribosomal protein S7 [K02992]
* CVN68_20730: 30S ribosomal protein S8 [K02994]
* CVN68_10035: 30S ribosomal protein S9 [K02996]
* CVN68_20655: 30S ribosomal protein S10 [K02946]
* CVN68_20805: 30S ribosomal protein S11 [K02948]
* CVN68_20635: 30S ribosomal protein S12 [K02950]
* CVN68_20800: 30S ribosomal protein S13 [K02952]
* CVN68_20725: 30S ribosomal protein S14 [K02954]
* CVN68_15195: 30S ribosomal protein S15 [K02956]
* CVN68_07055: 30S ribosomal protein S16 [K02959]
* CVN68_20705: 30S ribosomal protein S17 [K02961]
* rpsR (CVN68_05640): 30S ribosomal protein S18 [K02963]
* CVN68_20680: 30S ribosomal protein S19 [K02965]
* CVN68_22105: 30S ribosomal protein S20 [K02968]
* rpsU (CVN68_21845): 30S ribosomal protein S21 [K02970]
* CVN68_08280: 50S ribosomal protein L1 [K02863]
* CVN68_20675: 50S ribosomal protein L2 [K02886]
* CVN68_20660: 50S ribosomal protein L3 [K02906]
* CVN68_20665: 50S ribosomal protein L4 [K02926]
* CVN68_20720: 50S ribosomal protein L5 [K02931]
* CVN68_20735: 50S ribosomal protein L6 [K02933]
* CVN68_05645: 50S ribosomal protein L9 [K02939]
* CVN68_08310: 50S ribosomal protein L10 [K02864]
* rplK (CVN68_08275): 50S ribosomal protein L11 [K02867]
* CVN68_08315: 50S ribosomal protein L7/L12 [K02935]
* CVN68_10030: 50S ribosomal protein L13 [K02871]
* CVN68_20710: 50S ribosomal protein L14 [K02874]
* CVN68_20765: 50S ribosomal protein L15 [K02876]
* CVN68_20695: 50S ribosomal protein L16 [K02878]
* CVN68_20820: 50S ribosomal protein L17 [K02879]
* CVN68_20740: 50S ribosomal protein L18 [K02881]
* CVN68_07010: 50S ribosomal protein L19 [K02884]
* CVN68_13825: 50S ribosomal protein L20 [K02887]
* rplU (CVN68_00765): 50S ribosomal protein L21 [K02888]
* CVN68_20685: 50S ribosomal protein L22 [K02890]
* CVN68_20670: 50S ribosomal protein L23 [K02892]
* CVN68_20715: 50S ribosomal protein L24 [K02895]
* CVN68_09800: 50S ribosomal protein L25 [K02897]
* CVN68_00760: 50S ribosomal protein L27 [K02899]
* CVN68_18380: 50S ribosomal protein L28 [K02902]
* CVN68_20700: 50S ribosomal protein L29 [K02904]
* CVN68_20750: 50S ribosomal protein L30 [K02907]
* CVN68_05300: 50S ribosomal protein L31 [K02909]
* CVN68_14810: 50S ribosomal protein L32 [K02911]
* rpmG (CVN68_13535): 50S ribosomal protein L33 [K02913]
* CVN68_00100: 50S ribosomal protein L34 [K02914]
* CVN68_13830: 50S ribosomal protein L35 [K02916]
* CVN68_18785: 50S ribosomal protein L36 [K02919]
* CVN68_12155: hypothetical protein

Name of this pathway: Ribosome - Sphingomonas psychrotolerans
KEGG pathway sphc03010
Class: Genetic Information Processing > Translation
